One subsystem of EMBL GEMs Propionibacterium cyclohexanicum DSM 16859, a genome-scale metabolic model of Propionibacterium cyclohexanicum DSM 16859: 3 reactions and 2 genes.
The model file names no subsystems; reactions are grouped by the subsystem or pathway that their identifiers have in BiGG, VMH, KEGG or MetaCyc, so a group may be only a fragment of its pathway.

reaction | equation | compartment | EC | gene rule | PMID
DCMP deaminase | DCMP + H+ + H2O ⇌ DUMP + Ammonium | cytosol | 3.5.4.12 | WP_091970816.1 | -
ITP:cytidine 5'-phosphotransferase | Cytidine + ITP → CMP + H+ + IDP | cytosol | 2.7.1.48 | WP_091970246.1 | -
Uridine kinase (ITP:Uridine) | ITP + Uridine → H+ + IDP + UMP | cytosol | 2.7.1.48 | WP_091970246.1 | -

Subsystem: Pyrimidine metabolism